Methylerythritol phosphate pathway

Organism: Juglans regia
Source: Plant Reactome R-JRE-1119464; GO: isopentenyl diphosphate biosynthetic process, methylerythritol phosphate pathway (GO:0019288)

Inferred computationally, by protein orthology, from the curated rice pathway; names of forms and residue numbers follow that pathway's proteins.

Parent pathway: Cofactor biosyntheses

Steps, following the curated links (steps without a link are placed after those that make their inputs):

Reaction 1: 1-deoxy-D-xylulose-5-phosphate synthase
Inputs: GA3P + PYR
Outputs: 1-deoxy-D-xylulose 5-phosphate + CO2
Location: plastid stroma
Enzyme or catalyst: 1-deoxy-D-xylulose-5-phosphate synthase, 1-deoxy-D-xylulose-5-phosphate synthase activity (EC 2.2.1.7)
Where:
  GA3P = D-glyceraldehyde 3-phosphate(2-)
  PYR = pyruvate
  1-deoxy-D-xylulose-5-phosphate synthase = any of Homologues of transketolase (LOC_OS05G33840.1), Homologues of transketolase (LOC_OS06G05100.1)
  Homologues of transketolase (LOC_OS05G33840.1) = any of Jr07_19500, LOC108995010, LOC109005936
  Homologues of transketolase (LOC_OS06G05100.1) = any of Jr11_29010, Jr11_29000, Jr08_01800, Jr08_01810

Reaction 2: 2-C-methyl-D-erythritol-4-phosphate+NADP+->1-deoxy-D-xylulose 5-phosphate+NADPH
Inputs: 1-deoxy-D-xylulose 5-phosphate + NADPH
Outputs: 2-C-methyl-D-erythritol-4-phosphate + NADP+
Location: plastid stroma
Enzyme or catalyst: LOC108991479, 1-deoxy-D-xylulose-5-phosphate reductoisomerase activity (EC 1.1.1.267)
Where:
  2-C-methyl-D-erythritol-4-phosphate = 2-C-methyl-D-erythritol 4-(dihydrogen phosphate)
Follows, from another pathway: 1-deoxy-D-xylulose-5-phosphate synthase (in Pyridoxal 5'-phosphate biosynthesis)
Next: step 3

Reaction 3: 2-C-methyl-D-erythritol 4-phosphate cytidylyltransferase
Inputs: 2-C-methyl-D-erythritol-4-phosphate + CTP
Outputs: 4-(cytidine 5'-diphospho)-2-C-methyl-D-erythritol + PPi
Location: plastid stroma
Enzyme or catalyst: Homologues of 2-C-methyl-D-erythritol 4-phosphate cytidylyltransferase (LOC_OS01G66360.1), 2-C-methyl-D-erythritol 4-phosphate cytidylyltransferase activity (EC 2.7.7.60)
Where:
  4-(cytidine 5'-diphospho)-2-C-methyl-D-erythritol = 4-CDP-2-C-methyl-D-erythritol
  Homologues of 2-C-methyl-D-erythritol 4-phosphate cytidylyltransferase (LOC_OS01G66360.1) = any of Jr16_22830, Jr16_22850, Jr16_22820, Jr16_22840
Next: step 4

Reaction 4: 4-(cytidine 5'-diphospho)-2-C-methyl-D-erythritol kinase
Inputs: 4-(cytidine 5'-diphospho)-2-C-methyl-D-erythritol + ATP
Outputs: 2-phospho-4-(cytidine 5'-diphospho)-2-C-methyl-D-erythritol + ADP
Location: plastid stroma
Enzyme or catalyst: Homologues of GHMP kinases ATP-binding protein (LOC_OS01G58790.1), 4-(cytidine 5'-diphospho)-2-C-methyl-D-erythritol kinase activity (EC 2.7.1.148)
Where:
  2-phospho-4-(cytidine 5'-diphospho)-2-C-methyl-D-erythritol = 4-CDP-2-C-methyl-D-erythritol 2-phosphate
  Homologues of GHMP kinases ATP-binding protein (LOC_OS01G58790.1) = any of Jr14_18030, LOC109000620
Next: step 5

Reaction 5: 2-C-methyl-D-erythritol 2,4-cyclodiphosphate synthase
Inputs: 2-phospho-4-(cytidine 5'-diphospho)-2-C-methyl-D-erythritol
Outputs: 2-C-methyl-D-erythritol-2,4-cyclodiphosphate + cytidine 5'-monophosphate
Location: plastid stroma
Enzyme or catalyst: 2-C-methyl-D-erythritol 2,4-cyclodiphosphate synthase., 2-C-methyl-D-erythritol 2,4-cyclodiphosphate synthase activity (EC 4.6.1.12)
Where:
  2-C-methyl-D-erythritol-2,4-cyclodiphosphate = 2-C-methyl-D-erythritol 2,4-cyclic diphosphate
  2-C-methyl-D-erythritol 2,4-cyclodiphosphate synthase. = any of Homologues of 2-C-methyl-D-erythritol 2,4-cyclodiphosphate synthase (LOC_OS02G45660.1), Homologues of eukaryotic aspartyl protease domain containing protein (LOC_OS07G40260.1)
  Homologues of 2-C-methyl-D-erythritol 2,4-cyclodiphosphate synthase (LOC_OS02G45660.1) = any of LOC108997481, LOC108983878
  Homologues of eukaryotic aspartyl protease domain containing protein (LOC_OS07G40260.1) = any of Jr07_01130, LOC109019579, Jr07_01140, Jr15_03940
Next: step 6

Reaction 6: 1-hydroxy-2-methyl-2-(E)-butenyl 4-diphosphate+H2O+a protein disulfide->2-C-methyl-D-erythritol-2,4-cyclodiphosphate+a protein dithiol
Inputs: 2-C-methyl-D-erythritol-2,4-cyclodiphosphate + a protein dithiol
Outputs: 1-hydroxy-2-methyl-2-(E)-butenyl 4-diphosphate + a protein disulfide + H2O
Location: plastid stroma
Enzyme or catalyst: LOC108990107, oxidoreductase activity, acting on CH or CH2 groups, disulfide as acceptor (EC 1.17.4)
Where:
  a protein dithiol = protein dithiol
  1-hydroxy-2-methyl-2-(E)-butenyl 4-diphosphate = (2E)-4-hydroxy-3-methylbut-2-en-1-yl diphosphate
  a protein disulfide = protein disulfide

Reaction 7: 1-hydroxy-2-methyl-2-(E)-butenyl 4-diphosphate+NAD(P)H+H+->delta3-isopentenyl-PP+NAD(P)++H2O
Inputs: 1-hydroxy-2-methyl-2-(E)-butenyl 4-diphosphate + NAD(P)H + H+
Outputs: IPPP + H2O + NAD(P)+
Location: plastid stroma
Enzyme or catalyst: Homologues of 4-hydroxy-3-methylbut-2-enyl diphosphate reductase (LOC_OS03G52170.1), 4-hydroxy-3-methylbut-2-enyl diphosphate reductase activity (EC 1.17.7.4)
Where:
  NAD(P)H = any of NADH, NADPH
  IPPP = isopentenyl diphosphate(3-)
  NAD(P)+ = any of NAD+, NADP+
  Homologues of 4-hydroxy-3-methylbut-2-enyl diphosphate reductase (LOC_OS03G52170.1) = any of LOC109020162, LOC109003310
Next: step 8
Leads on, in another pathway, to: isopentenyl-diphosphate delta-isomerase (in Mevalonate pathway)

Reaction 8: Isopentenyl-diphosphate delta-isomerase
Inputs: IPPP
Outputs: DMAPP
Location: plastid stroma
Where:
  DMAPP = prenyl diphosphate
Follows, from another pathway: diphosphomevalonate decarboxylase (in Mevalonate pathway)

Reaction 9: 1-hydroxy-2-methyl-2-(E)-butenyl 4-diphosphate+NAD(P)H+H+->dimethylallyl-PP+NAD(P)++H2O
Inputs: 1-hydroxy-2-methyl-2-(E)-butenyl 4-diphosphate + NAD(P)H + H+
Outputs: DMAPP + NAD(P)+ + H2O
Location: plastid stroma
Enzyme or catalyst: Homologues of 4-hydroxy-3-methylbut-2-enyl diphosphate reductase (LOC_OS03G52170.1), 4-hydroxy-3-methylbut-2-enyl diphosphate reductase activity (EC 1.17.7.4)

Genes (23): Jr07_01130, Jr07_01140, Jr07_19500, Jr08_01800, Jr08_01810, Jr11_29000, Jr11_29010, Jr14_18030, Jr15_03940, Jr16_22820, Jr16_22830, Jr16_22840, Jr16_22850, LOC108983878, LOC108990107, LOC108991479, LOC108995010, LOC108997481, LOC109000620, LOC109003310, LOC109005936, LOC109019579, LOC109020162